# Solute transport > channels > VIC superfamily > voltage-gated calcium cation channel (TPC)

Organism: Solanum lycopersicum
Source: MapMan bin assignment (PLAZA 5.0)

Genes assigned to this bin (1):
- LOC101244201 (two pore calcium channel protein 1B)

Identifier: 24.3.2.1
Parent bin: Solute transport > channels > VIC superfamily
